MapMan bin: Cell cycle organisation > cell cycle control > regulation > MuvB/DREAM regulatory complexes
Species: Populus trichocarpa
Database: MapMan bin assignment (PLAZA 5.0)
Identifier: 13.1.2.1
Parent bin: Cell cycle organisation > cell cycle control > regulation
Child terms with annotated genes: Cell cycle organisation > cell cycle control > regulation > MuvB/DREAM regulatory complexes > component ALY (4); Cell cycle organisation > cell cycle control > regulation > MuvB/DREAM regulatory complexes > component LIN52-like (2); Cell cycle organisation > cell cycle control > regulation > MuvB/DREAM regulatory complexes > component TCX5/6 (4); Cell cycle organisation > cell cycle control > regulation > MuvB/DREAM regulatory complexes > E2F-DP dimer (7)

Cell cycle organisation > cell cycle control > regulation > MuvB/DREAM regulatory complexes > component ALY (4):
LOC18098701 LOC18101840 LOC7473283 LOC7475371

Cell cycle organisation > cell cycle control > regulation > MuvB/DREAM regulatory complexes > component LIN52-like (2):
LOC18098142, LOC7474899

Cell cycle organisation > cell cycle control > regulation > MuvB/DREAM regulatory complexes > component TCX5/6 (4):
LOC7462936 LOC7470563 LOC7458773 LOC18100418

Cell cycle organisation > cell cycle control > regulation > MuvB/DREAM regulatory complexes > E2F-DP dimer (7):
- LOC18098100 (transcription factor E2FB)
- LOC18100155 (transcription factor-like protein DPB)
- LOC7460071 (transcription factor E2FB)
- LOC7465237 (transcription factor E2FA)
- LOC7466004 (transcription factor E2FA)
- LOC7466948 (transcription factor-like protein DPB)
- LOC7490654 (transcription factor E2FC)
